Base excision repair - Triticum urartu (red wild einkorn wheat)
KEGG pathway tua03410
Organism: Triticum urartu (red wild einkorn wheat) (Eukaryotes > Plants > Monocots > Grass family)
Projected from a reference pathway through KEGG orthologs, so not all of it need apply to this organism.
Class: Genetic Information Processing > Replication and repair

## Genes
125528128: DNA-(apurinic or apyrimidinic site) endonuclease, chloroplastic-like [K01142; EC 3.1.11.2]
125545053: DNA-(apurinic or apyrimidinic site) endonuclease, chloroplastic-like isoform X1 [K01142; EC 3.1.11.2]
125509446: uncharacterized protein LOC125509446 [K01246; EC 3.2.2.20]
125524367: uncharacterized protein LOC125524367 [K01246; EC 3.2.2.20]
125538876: probable GMP synthase [glutamine-hydrolyzing] [K01246; EC 3.2.2.20]
125545043: uncharacterized protein LOC125545043 [K01246; EC 3.2.2.20]
125545217: DNA-3-methyladenine glycosylase [K01246; EC 3.2.2.20]
125529521: alkylbase DNA glycosidase-like protein mag2 [K01247; EC 3.2.2.21]
125530611: alkylbase DNA glycosidase-like protein mag2 [K01247; EC 3.2.2.21]
125554015: DNA polymerase epsilon catalytic subunit A-like [K02324; EC 2.7.7.7]
DPB2 (125527414): DNA polymerase epsilon subunit B [K02325; EC 2.7.7.7]
125527246: histone H1.4-like [K02326; EC 2.7.7.7]
125553355: DNA polymerase epsilon subunit 3-like [K02326; EC 2.7.7.7]
125550847: DNA polymerase delta catalytic subunit [K02327; EC 2.7.7.7]
125518356: DNA polymerase I A, chloroplastic-like [K02335; EC 2.7.7.7]
POLD3 (125543177): protein IWS1 homolog A [K03504]
POL{LAMBDA} (125518710): DNA polymerase lambda isoform X1 [K03512; EC 2.7.7.7, 4.2.99.-]
125523042: adenine DNA glycosylase [K03575; EC 3.2.2.31]
UNG (125528846): uracil-DNA glycosylase, mitochondrial [K03648; EC 3.2.2.27]
125514766: DNA-3-methyladenine glycosylase [K03652; EC 3.2.2.21]
OGG1 (125542659): N-glycosylase\/DNA lyase OGG1 [K03660; EC 3.2.2.-, 4.2.99.18]
LOC125526792 (125526792): flap endonuclease-1 [K04799; EC 3.1.-.-]
LOC125553019 (125553019): flap endonuclease-1 [K04799; EC 3.1.-.-]
125553116: poly(ADP-ribose) glycohydrolase 1-like [K07759; EC 3.2.1.143]
125544662: polynucleotide 3'-phosphatase ZDP-like isoform X1 [K08073; EC 3.1.3.32, 2.7.1.78]
125544668: polynucleotide 3'-phosphatase ZDP-like isoform X1 [K08073; EC 3.1.3.32, 2.7.1.78]
125521947: formamidopyrimidine-DNA glycosylase isoform X1 [K10563; EC 3.2.2.23, 4.2.99.18]
125530990: formamidopyrimidine-DNA glycosylase-like [K10563; EC 3.2.2.23, 4.2.99.18]
125535063: formamidopyrimidine-DNA glycosylase-like [K10563; EC 3.2.2.23, 4.2.99.18]
LIG1 (125508223): DNA ligase 1 [K10747; EC 6.5.1.1, 6.5.1.6, 6.5.1.7]
RFC1 (125524482): replication factor C subunit 1 [K10754]
RFC2 (125539320): replication factor C subunit 4 [K10755]
125524680: putative DNA glycosylase At3g47830 [K10773; EC 3.2.2.-, 4.2.99.18]
LOC125524049 (125524049): protein mono-ADP-ribosyltransferase 3/4 [K10798; EC 2.4.2.-]
ATXRCC1 (125522568): DNA-repair protein XRCC1 [K10803]
TDP1 (125536808): tyrosyl-DNA phosphodiesterase 1 [K10862; EC 3.1.4.-]
APTX (125552066): transcription factor bHLH140-like [K10863; EC 3.6.1.70, 3.6.1.71, 3.6.1.72]
125552070: transcription factor bHLH140-like [K10863; EC 3.6.1.70, 3.6.1.71, 3.6.1.72]
PARP1 (125529145): poly [ADP-ribose] polymerase 1 [K24070; EC 2.4.2.30]
125544134: poly [ADP-ribose] polymerase 1-like isoform X1 [K24070; EC 2.4.2.30]
LOC125516999 (125516999): poly [ADP-ribose] polymerase 2-like [K28005; EC 2.4.2.30]
PARP2 (125522784): poly [ADP-ribose] polymerase 2-A-like [K28005; EC 2.4.2.30]
125522859: poly [ADP-ribose] polymerase 2-A-like [K28005; EC 2.4.2.30]
